Organism: Rhizobium sophorae. Proteins placed by automatic annotation (unreviewed entries).

Sub-pathway: biuret from cyanurate
Step 1 of 1: cyanuric acid amidohydrolase (EC 3.5.2.15). Genes: atzD (G9X64_09135, A0A7Y3WE38)
  cyanurate + H2O = 1-carboxybiuret + H(+) [RHEA:70363]

Pathway: atrazine degradation (xenobiotic degradation) in Rhizobium sophorae.
